EMBL GEMs Rhizobium favelukesii LPU83: Lysine biosynthesis
Organism: Rhizobium favelukesii LPU83
3 reactions and 2 genes.
The model file names no subsystems; reactions are grouped by the subsystem or pathway that their identifiers have in BiGG, VMH, KEGG or MetaCyc, so a group may be only a fragment of its pathway.

- Acetyl-CoA + H2O + 2,3,4,5-Tetrahydrodipicolinate => CoA + N-Acetyl-L-2-amino-6-oxopimelate in the cytosol. L-2,3,4,5-tetrahydrodipicolinate N2-acetyltransferase (EC 2.3.1.89), encoded by WP_024316867.1.
- L-Glutamate + N-Acetyl-L-2-amino-6-oxopimelate <=> 2-Oxoglutarate + N6-Acetyl-LL-2,6-diaminoheptanedioate in the cytosol. E N-acetyl-L,L-diaminopimelate aminotransferase (EC 2.6.1.-), encoded by WP_024313156.1.
- H2O + N6-Acetyl-LL-2,6-diaminoheptanedioate <=> LL-2,6-Diaminoheptanedioate + Acetate in the cytosol. N-acetyl-L,L-diaminopimelate deacetylase (EC 3.5.1.47), no gene assigned.

Genes: WP_024313156.1, WP_024316867.1